Cysteine biosynthesis in Cohaesibacter ES.047

Genome GCF_900215505.1 (Alphaproteobacteria); 7 of 8 orthologous groups present.

- CysN, Sulfate adenylyltransferase large subunit (COG2895; EC 2.7.7.4): CPH65_RS01220 (WP_096171776.1, 640 aa)
  sulfate + ATP + H(+) = adenosine 5'-phosphosulfate + diphosphate
- CysC, Adenylylsulfate kinase (COG0529; EC 2.7.1.25): CPH65_RS01220 (WP_096171776.1, 640 aa)
  adenosine 5'-phosphosulfate + ATP = 3'-phosphoadenylyl sulfate + ADP + H(+)
- CysH, Phosphoadenylyl sulfate (PAPS) reductase (COG0175; EC 1.8.4.8): CPH65_RS01225 (WP_096171777.1, 309 aa), CPH65_RS19860 (WP_197703893.1, 238 aa)
  [thioredoxin]-disulfide + sulfite + adenosine 3',5'-bisphosphate + 2 H(+) = [thioredoxin]-dithiol + 3'-phosphoadenylyl sulfate
- CysJ, Sulfite reductase alpha subunit (flavoprotein) (COG0369; EC 1.8.1.2): CPH65_RS17605 (WP_096175069.1, 583 aa)
  hydrogen sulfide + 3 NADP(+) + 3 H2O = sulfite + 3 NADPH + 4 H(+)
- CysI, Sulfite reductase beta subunit (hemoprotein) (COG0155; EC 1.8.1.2): CPH65_RS19865 (WP_096175460.1, 556 aa)
  hydrogen sulfide + 3 NADP(+) + 3 H2O = sulfite + 3 NADPH + 4 H(+)
- CysE, Serine acetyltransferase (COG1045; EC 2.3.1.30): CPH65_RS15940 (WP_096176454.1, 260 aa), CPH65_RS22440 (WP_096175933.1, 275 aa)
  L-serine + acetyl-CoA = O-acetyl-L-serine + CoA
- CysK, Cysteine synthase (COG0031; EC 2.5.1.47): CPH65_RS02865 (WP_096172044.1, 322 aa), CPH65_RS12170 (WP_197703838.1, 369 aa), CPH65_RS18260 (WP_096175176.1, 369 aa), CPH65_RS18750 (WP_096175267.1, 345 aa)
  O-acetyl-L-serine + hydrogen sulfide = L-cysteine + acetate
Not found in this genome: MET3 (COG2046)
